A KEGG organism pathway
Organism: Ruoffia tabacinasalis (Prokaryotes > Bacteria > Bacilli > Ruoffia)
Projected from a reference pathway through KEGG orthologs, so not all of it need apply to this organism.
Only part of this genome's gene assignments is listed here.

Reactions
  7,8-Dihydroneopterin 3'-triphosphate => 7,8-Dihydroneopterin. 7,8-Dihydroneopterin 3'-triphosphate + 3 H2O <=> 7,8-Dihydroneopterin + 3 Orthophosphate (R04620, EC 3.1.3.1). Catalysed by alkaline phosphatase: VQP54_10770.
  GTP => 2,5-Diamino-6-(5-phospho-D-ribosylamino)pyrimidin-4(3H)-one. GTP + 4 H2O <=> Formate + 2,5-Diamino-6-(5-phospho-D-ribosylamino)pyrimidin-4(3H)-one + 2 Orthophosphate (R00425, EC 3.5.4.25). Catalysed by 3,4-dihydroxy 2-butanone 4-phosphate synthase / GTP cyclohydrolase II: ribB (VQP54_08410).
  7-Carboxy-7-carbaguanine => 7-Cyano-7-carbaguanine. 2 ATP + Ammonia + 7-Carboxy-7-carbaguanine <=> 2 AMP + 2 Diphosphate + 7-Cyano-7-carbaguanine (R09978, EC 6.3.4.20). Catalysed by 7-cyano-7-deazaguanine synthase: queC (VQP54_01165).
  7-Cyano-7-carbaguanine => 7-Aminomethyl-7-carbaguanine. 7-Aminomethyl-7-carbaguanine + 2 NADP+ <=> 7-Cyano-7-carbaguanine + 2 NADPH + 2 H+ (R07605, EC 1.7.1.13). Catalysed by 7-cyano-7-deazaguanine reductase: queF (VQP54_01160).

Name of this pathway: Folate biosynthesis - Ruoffia tabacinasalis
KEGG pathway rtf00790
Class: Metabolism > Metabolism of cofactors and vitamins
